L-lysine degradation via saccharopine pathway in Auxenochlorella protothecoides

Class: Amino-acid degradation. Proteins placed by automatic annotation (unreviewed entries).

Other members. Genes: F751_1292 (A0A087SN15)
